AGORA2 Lysinibacillus fusiformis ZC1: Heme synthesis
Organism: Lysinibacillus fusiformis ZC1
10 reactions and 13 genes.
Reactions are grouped by the subsystem they have in other AGORA2 strains.

1. glutamate-1-semialdehyde aminotransferase (G1SAT), EC 5.4.3.8
   L-Glutamate 1-semialdehyde ⇌ 5-Amino-4-oxopentanoate  (cytoplasm)
   Genes: BFZC1_RS14315 or BFZC1_RS14595 or BFZC1_RS05995
   MetaNetX MNXR2422

2. Porphobilinogen Synthase (PPBNGS), EC 4.2.1.24
   2 5-Amino-4-oxopentanoate → 2 H2O + H+ + Porphobilinogen  (cytoplasm)
   Genes: BFZC1_RS05990
   Rhea 24067; KEGG R00036; MetaNetX MNXR103095

3. Hydroxymethylbilane Synthase (HMBS), EC 2.5.1.61, 4.3.1.8
   H2O + 4 Porphobilinogen → Hydroxymethylbilane + 4 Ammonium  (cytoplasm)
   Genes: BFZC1_RS05980
   Rhea 13188; KEGG R00084; MetaNetX MNXR100658

4. Uroporphyrinogen-Iii Synthase (UPP3S), EC 4.2.1.75
   Hydroxymethylbilane → H2O + Uroporphyrinogen III  (cytoplasm)
   Genes: BFZC1_RS05985
   KEGG R03165; MetaNetX MNXR105139

5. Uroporphyrinogen Decarboxylase (Uroporphyrinogen Iii) (UPPDC1), EC 4.1.1.37
   4 H+ + Uroporphyrinogen III → 4 CO2 + Coproporphyrinogen III  (cytoplasm)
   Genes: BFZC1_RS15265
   KEGG R03197; MetaNetX MNXR105140

6. Coproporphyrinogen Oxidase (O2 Required) (CPPPGO), EC 1.3.3.3
   Coproporphyrinogen III + 2 H+ + O2 → 2 CO2 + 2 H2O + Protoporphyrinogen IX  (cytoplasm)
   Genes: BFZC1_RS06770
   Rhea 18260; KEGG R03220; MetaNetX MNXR96880

7. protoporphyrin hydrolase (PPPH), EC 1.3.3.4
   3 O2 + 2 Protoporphyrinogen IX → 6 H2O + 2 Protoporphyrin  (cytoplasm)
   Genes: BFZC1_RS15255 or BFZC1_RS00575
   MetaNetX MNXR69777

8. Ferrochelatase, Cytosol (FCLTc)
   Fe2+ + Protoporphyrin → 2 H+ + Protoheme  (cytoplasm)
   Genes: BFZC1_RS15260
   MetaNetX MNXR70157

9. Heme O synthase (HEMEOS), EC 2.5.1.-
   Farnesyl diphosphate + H2O + Protoheme → Heme O + Diphosphate  (cytoplasm)
   Genes: BFZC1_RS01270 or BFZC1_RS07165
   MetaNetX MNXR83103

10. uroporphyrinogen decarboxylase (uroporphyrinogen I) (UPPDC2b), EC 4.1.1.37
   UroporphyrinogenI + 4 H+ → 4 CO2 + Coproporphyrinogen I  (cytoplasm)
   Genes: BFZC1_RS15265
   MetaNetX MNXR5289